EMBL GEMs Caballeronia glebae: Glyoxylate Metabolism
Organism: Caballeronia glebae
4 reactions and 5 genes.
The model file names no subsystems; reactions are grouped by the subsystem or pathway that their identifiers have in BiGG, VMH, KEGG or MetaCyc, so a group may be only a fragment of its pathway.

reaction | equation | compartment | EC | gene rule | PMID
GLXCL: Glyoxalate carboligase | 2 Glyoxylate + H+ -> 2-Hydroxy-3-oxopropanoate + CO2 | cytosol | 4.1.1.47 | WP_086966885.1 | -
GLYCK: Glycerate kinase | ATP + (R)-Glycerate -> 3-Phospho-D-glycerate + ADP + H+ | cytosol | 2.7.1.31 | WP_086966844.1 | -
GLYCLTDx: Glycolate dehydrogenase (NAD) | Glyoxylate + H+ + NADH -> Glycolate + NAD+ | cytosol | 1.1.1.79 | WP_086966086.1 or WP_086968061.1 or WP_086971649.1 | -
GLYCLTDy: Glycolate dehydrogenase (NADP) | Glyoxylate + H+ + NADPH -> Glycolate + NADP+ | cytosol | 1.1.1.79 | WP_086966086.1 or WP_086968061.1 or WP_086971649.1 | -

Genes: WP_086966885.1, WP_086966844.1, WP_086966086.1, WP_086968061.1, WP_086971649.1